A KEGG organism pathway
Organism: Gilvimarinus sp. DA14 (Prokaryotes > Bacteria > other Gammaproteobacteria > Gilvimarinus)
Genes are placed on KEGG's reference pathway by orthology. The organism may not use every step.
Only part of this genome's gene assignments is listed here.

Reaction sequence 1 (genes listed for only part of it)
1) UMP <=> UDP. ATP + UMP <=> ADP + UDP (R00158, EC 2.7.4.22). Catalysed by uridylate kinase: pyrH (NHM04_01510).
2) UDP <=> UTP. ATP + UDP <=> ADP + UTP (R00156, EC 2.7.4.6). Catalysed by nucleoside-diphosphate kinase: ndk (NHM04_03430).
3) UTP => CTP. Reaction R00571 or R00573.
4) CTP <=> CDP. ATP + CDP <=> ADP + CTP (R00570, EC 2.7.4.6). Catalysed by nucleoside-diphosphate kinase: ndk.

Further reactions
* L-Glutamine => Carbamoyl phosphate. 2 ATP + L-Glutamine + HCO3- + H2O <=> 2 ADP + Orthophosphate + L-Glutamate + Carbamoyl phosphate (R00575, EC 6.3.5.5). Catalysed by carbamoyl-phosphate synthase large subunit: carB (NHM04_14725); carbamoyl-phosphate synthase small subunit: carA (NHM04_14720).
* Orotate + 5-Phospho-alpha-D-ribose 1-diphosphate <=> Orotidine 5'-phosphate. Orotidine 5'-phosphate + Diphosphate <=> Orotate + 5-Phospho-alpha-D-ribose 1-diphosphate (R01870, EC 2.4.2.10). Catalysed by orotate phosphoribosyltransferase: pyrE (NHM04_12140).
* Orotidine 5'-phosphate => UMP. Orotidine 5'-phosphate <=> UMP + CO2 (R00965, EC 4.1.1.23). Catalysed by orotidine-5'-phosphate decarboxylase: pyrF (NHM04_02860).
* dUDP <=> dUTP. ATP + dUDP <=> ADP + dUTP (R02331, EC 2.7.4.6). Catalysed by nucleoside-diphosphate kinase: ndk.
* dTMP => dTDP. ATP + dTMP <=> ADP + dTDP (R02094, EC 2.7.4.9). Catalysed by dTMP kinase: tmk (NHM04_17090).
* dTDP <=> dTTP. ATP + dTDP <=> ADP + dTTP (R02093, EC 2.7.4.6). Catalysed by nucleoside-diphosphate kinase: ndk.
* UMP => Uridine. UMP + H2O <=> Uridine + Orthophosphate (R00963, EC 3.1.3.5). Catalysed by 5'-nucleotidase: NHM04_02610.
* Uridine => UMP. ATP + Uridine <=> ADP + UMP (R00964, EC 2.7.1.48). Catalysed by uridine kinase: NHM04_00710.
* UMP => Uracil. UMP + H2O <=> Uracil + D-Ribose 5-phosphate (R12955, EC 3.2.2.10). Catalysed by pyrimidine/purine-5'-nucleotide nucleosidase: ppnN (NHM04_00860).
* Uridine => UMP. UTP + Uridine <=> UDP + UMP (R00967). Catalysed by uridine kinase: NHM04_00710.
* Uridine => UMP. GTP + Uridine <=> GDP + UMP (R00968, EC 2.7.1.48). Catalysed by uridine kinase: NHM04_00710.
* Uridine => UMP. ITP + Uridine <=> IDP + UMP (R00970). Catalysed by uridine kinase: NHM04_00710.
* Uridine <=> Uracil. Uridine + Orthophosphate <=> Uracil + alpha-D-Ribose 1-phosphate (R01876, EC 2.4.2.2). Catalysed by purine/pyrimidine-nucleoside phosphorylase: NHM04_04250.
* Uridine => UMP. dGTP + Uridine <=> dGDP + UMP (R01880). Catalysed by uridine kinase: NHM04_00710.
* Uridine => UMP. dTTP + Uridine <=> dTDP + UMP (R02097). Catalysed by uridine kinase: NHM04_00710.
* Uridine => UMP. dCTP + Uridine <=> dCDP + UMP (R02327). Catalysed by uridine kinase: NHM04_00710.
* Uridine => UMP. dUTP + Uridine <=> dUDP + UMP (R02332). Catalysed by uridine kinase: NHM04_00710.
* dUMP => dUDP. ATP + dUMP <=> ADP + dUDP (R02098, EC 2.7.4.9). Catalysed by dTMP kinase: tmk.
* dUMP => Deoxyuridine. dUMP + H2O <=> Deoxyuridine + Orthophosphate (R02102, EC 3.1.3.5). Catalysed by 5'-nucleotidase: NHM04_02610.
* dTMP => Thymidine. dTMP + H2O <=> Thymidine + Orthophosphate (R01569, EC 3.1.3.5). Catalysed by 5'-nucleotidase: NHM04_02610.
* dTMP => Thymine. dTMP + H2O <=> Thymine + 2-Deoxy-D-ribose 1-phosphate (R12956, EC 3.2.2.10). Catalysed by pyrimidine/purine-5'-nucleotide nucleosidase: ppnN.
* Thymidine <=> Thymine + 2-Deoxy-D-ribose 1-phosphate. Thymidine + Orthophosphate <=> Thymine + 2-Deoxy-D-ribose 1-phosphate (R01570, EC 2.4.2.2). Catalysed by purine/pyrimidine-nucleoside phosphorylase: NHM04_04250.
* dTTP => dTMP. dTTP + H2O <=> dTMP + Diphosphate (R11323, EC 3.6.1.9). Catalysed by nucleoside triphosphate diphosphatase: mazG (NHM04_16820).
* UTP => UMP. UTP + H2O <=> UMP + Diphosphate (R00662, EC 3.6.1.9). Catalysed by nucleoside triphosphate diphosphatase: mazG.
* CTP => CMP. CTP + H2O <=> CMP + Diphosphate (R00515, EC 3.6.1.9). Catalysed by nucleoside triphosphate diphosphatase: mazG.
* CMP => Cytosine. CMP + H2O <=> Cytosine + D-Ribose 5-phosphate (R00510, EC 3.2.2.10). Catalysed by pyrimidine/purine-5'-nucleotide nucleosidase: ppnN.
* Cytosine <=> Cytidine. Cytidine + Orthophosphate <=> Cytosine + alpha-D-Ribose 1-phosphate (R02296, EC 2.4.2.2). Catalysed by purine/pyrimidine-nucleoside phosphorylase: NHM04_04250.
* Cytidine => CMP. ATP + Cytidine <=> ADP + CMP (R00513, EC 2.7.1.48). Catalysed by uridine kinase: NHM04_00710.
* CMP => Cytidine. CMP + H2O <=> Cytidine + Orthophosphate (R00511, EC 3.1.3.5). Catalysed by 5'-nucleotidase: NHM04_02610.
* Cytidine => CMP. UTP + Cytidine <=> UDP + CMP (R00516). Catalysed by uridine kinase: NHM04_00710.
* CMP <=> CDP. ATP + CMP <=> ADP + CDP (R00512, EC 2.7.4.25). Catalysed by CMP/dCMP kinase: cmk (NHM04_02855).
* dCDP <=> dCTP. ATP + dCDP <=> ADP + dCTP (R02326, EC 2.7.4.6). Catalysed by nucleoside-diphosphate kinase: ndk.
* dCMP => Deoxycytidine. dCMP + H2O <=> Deoxycytidine + Orthophosphate (R01664, EC 3.1.3.5). Catalysed by 5'-nucleotidase: NHM04_02610.
* dCMP <=> dCDP. ATP + dCMP <=> ADP + dCDP (R01665, EC 2.7.4.25). Catalysed by CMP/dCMP kinase: cmk.
* 2'-Deoxy-5-hydroxymethylcytidine-5'-diphosphate => 2'-Deoxy-5-hydroxymethylcytidine-5'-triphosphate. 2'-Deoxy-5-hydroxymethylcytidine-5'-diphosphate + ATP <=> 2'-Deoxy-5-hydroxymethylcytidine-5'-triphosphate + ADP (R00139, EC 2.7.4.6). Catalysed by nucleoside-diphosphate kinase: ndk.
* dCTP => dUTP. dCTP + H2O <=> dUTP + Ammonia (R02325, EC 3.5.4.13). Catalysed by dCTP deaminase: dcd (NHM04_16605).
* Cytidine => CMP. GTP + Cytidine <=> GDP + CMP (R00517, EC 2.7.1.48). Catalysed by uridine kinase: NHM04_00710.
* Cytidine => CMP. dATP + Cytidine <=> dADP + CMP (R01548). Catalysed by uridine kinase: NHM04_00710.
* Cytidine => CMP. dGTP + Cytidine <=> dGDP + CMP (R02091). Catalysed by uridine kinase: NHM04_00710.
* Cytidine => CMP. dCTP + Cytidine <=> dCDP + CMP (R02371). Catalysed by uridine kinase: NHM04_00710.
* Cytidine => CMP. dUTP + Cytidine <=> dUDP + CMP (R02372). Catalysed by uridine kinase: NHM04_00710.

Name of this pathway: Pyrimidine metabolism - Gilvimarinus sp. DA14
KEGG pathway gil00240
Class: Metabolism > Nucleotide metabolism
